Organism: Rattus norvegicus (translated from human by orthology)
Evidence: text mining, prediction, high-throughput screens or automatic expansion of pathway diagrams; not curated as such by hand

Text-mined or predicted regulation:
Transcription factors without a cited paper, each regulates transcription of [this gene product]: A0A8I5ZMQ8, E2f4, Ets1, Foxa1, Gata3, Hnf4a, Tfap2c, Tp53 [PAZAR, DoRothEA confidence D]; Esr1, Mitf [PAZAR, ReMap, DoRothEA confidence B]; Esr2, Irf2, Mbd3, Rara, Sox10, Tfap2a [ReMap, DoRothEA confidence D]

Target: A6HCF8
Identifier: A6HCF8